One subsystem of AGORA2 Bacillus massiliosenegalensis JC6, a genome-scale metabolic model of Bacillus massiliosenegalensis JC6, version 2.01: 66 reactions and 29 genes.

reaction | equation | compartment | EC | gene rule | PMID
CDP-glycerol polyglycerophosphate glycerophosphotransferase | N-Acetyl-beta-D-mannosaminyl-1,4-N-acetyl-D- glucosaminyldiphosphoundecaprenol + 45 CDPglycerol <-> 45 CMP + 45 H+ + Prenol-45n teichoic acid | cytosol | - | - | -
D-alanine-polyphosphoribitol ligase | 45 D-alanine + 45 ATP + Prenol-45n teichoic acid -> 45 AMP + 45 H2O + 45 Diphosphate + Prenol-45n teichoic acid-alanine substituted | cytosol | - | BMSHG_RS09540 and BMSHG_RS09530 and BMSHG_RS09535 and BMSHG_RS09545 | -
Teichoic acid D-alanine substituted export | Peptidoglycan polymer (n-1 subunits) + Prenol-45n teichoic acid-alanine substituted <-> glycerol teichoic acid (n=45), linked, D-ala substituted + Undecaprenyl phosphate | cytosol | - | - | -
UDP-N-acetylglucosamine:undecaprenylphosphate N-acetylglucosamine -1-phosphate transferase | UDP-N-acetyl-alpha-D-glucosamine(2-) + Undecaprenyl phosphate -> UMP + Undecaprenyl diphospho N-acetyl-glucosamine | cytosol | 2.7.8.33 | BMSHG_RS09815 or BMSHG_RS09820 | -
Minor teichoic acid synthesis (n=30) | H2O + 30 UDP-N-acetyl-D-galactosamine(2-) + 30 UDPglucose <-> minor teichoic acid (acetylgalactosamine glucose phosphate, n=30) + 30 UDP + 30 UMP | cytosol | - | - | -
phospho-N-acetylmuramoyl-pentapeptide-transferase (gamma-glutamate) | UDP-N-acetylmuramoyl-L-alanyl-gamma-D-glutamyl-L-lysyl-D-alanyl-D-alanine + Undecaprenyl phosphate -> Undecaprenyl-diphospho-N-acetylmuramoyl-L-alanyl-gamma-D-glutamyl-L-lysyl-D-alanyl-D-alanine + UMP | cytosol | 2.7.8.13 | BMSHG_RS02625 | -
UDP-N-acetylglucosamine-N-acetylmuramyl-(pentapeptide)pyrophosphoryl-undecaprenol N-acetylglucosamine transferase | Undecaprenyl-diphospho-N-acetylmuramoyl-L-alanyl-gamma-D-glutamyl-L-lysyl-D-alanyl-D-alanine + UDP-N-acetyl-alpha-D-glucosamine(2-) -> H+ + Undecaprenyl-diphospho-N-acetylmuramoyl-(N-acetylglucosamine)-L-alanyl-gamma-D-glutamyl-L-lysyl-D-alanyl-D-alanine + UDP | cytosol | 2.4.1.227 | BMSHG_RS02610 | -
glutamine synthetase (uaaGgla) | ATP + Ammonium + Undecaprenyl-diphospho-N-acetylmuramoyl-(N-acetylglucosamine)-L-alanyl-gamma-D-glutamyl-L-lysyl-D-alanyl-D-alanine -> ADP + H+ + phosphate + Undecaprenyl-diphospho-N-acetylmuramoyl-(N-acetylglucosamine)-L-alanyl-D-isoglutaminyl-L-lysyl-D-alanyl-D-alanine | cytosol | 6.3.1.2 | BMSHG_RS01610 | -
phospho-N-acetylmuramoyl-pentapeptide-transferase (meso-2,6-diaminopimelate) | Undecaprenyl phosphate + UDP-N-acetylmuramoyl-L-alanyl-D-glutamyl-meso-2,6-diaminopimeloyl-D-alanyl-D-alanine -> Undecaprenyl-diphospho-N-acetylmuramoyl-L-alanyl-D-glutamyl-meso-2,6-diaminopimeloyl-D-alanyl-D-alanine + UMP | cytosol | 2.7.8.13 | BMSHG_RS02625 | -
UDP-N-acetylglucosamine-N-acetylmuramyl-(pentapeptide)pyrophosphoryl-undecaprenol N-acetylglucosamine transferase | UDP-N-acetyl-alpha-D-glucosamine(2-) + Undecaprenyl-diphospho-N-acetylmuramoyl-L-alanyl-D-glutamyl-meso-2,6-diaminopimeloyl-D-alanyl-D-alanine -> H+ + Undecaprenyl-diphospho-N-acetylmuramoyl-(N-acetylglucosamine)-L-ala-D-glu-meso-2,6-diaminopimeloyl-D-ala-D-ala + UDP | cytosol | 2.4.1.227 | BMSHG_RS02610 | -
glutamine synthetase (uaagmda) | ATP + Ammonium + Undecaprenyl-diphospho-N-acetylmuramoyl-(N-acetylglucosamine)-L-ala-D-glu-meso-2,6-diaminopimeloyl-D-ala-D-ala -> ADP + H+ + phosphate + Undecaprenyl-diphospho-N-acetylmuramoyl-(N-acetylglucosamine)-L-alanyl-D-glutaminyl-meso-2,6-diaminopimeloyl-D-alanyl-D-alanine | cytosol | 6.3.1.2 | BMSHG_RS01610 | -
Peptidoglycan subunit synthesis | Peptidoglycan polymer (n-1 subunits) + H+ + Undecaprenyl-diphospho-N-acetylmuramoyl-(N-acetylglucosamine)-L-ala-D-glu-meso-2,6-diaminopimeloyl-D-ala-D-ala -> Peptidoglycan polymer (n subunits) + CO2 + Undecaprenyl diphosphate | cytosol | - | BMSHG_RS26175 or BMSHG_RS19365 or BMSHG_RS18715 or BMSHG_RS07290 or BMSHG_RS08445 | -
undecaprenyl-diphosphatase | H2O + Undecaprenyl diphosphate -> H+ + phosphate + Undecaprenyl phosphate | cytosol | 3.6.1.27 | BMSHG_RS04550 or BMSHG_RS17895 or BMSHG_RS14600 | -
Teichoic acid glucose substituted export | Peptidoglycan polymer (n-1 subunits) + Prenol-45n teichoic acid-glucose substituted <-> glycerol teichoic acid (n=45), linked, glucose substituted + Undecaprenyl phosphate | cytosol | - | - | -
Teichoic acid unsubstituted export | Peptidoglycan polymer (n-1 subunits) + Prenol-45n teichoic acid <-> glycerol teichoic acid (n=45), linked, unsubstituted + Undecaprenyl phosphate | cytosol | - | - | -
Polyglycerol-phosphate alpha-glucosyltransferase | Prenol-45n teichoic acid + 45 UDPglucose <-> 45 H+ + Prenol-45n teichoic acid-glucose substituted + 45 UDP | cytosol | - | - | -
glucosamine-1-phosphate N-acetyltransferase | Acetyl-CoA + D-Glucosamine 1-phosphate -> N-Acetyl-D-glucosamine 1-phosphate + CoA + H+ | cytosol | 2.3.1.157 | BMSHG_RS24820 and BMSHG_RS24820 | -
glutamine synthetase (uaaAgld) | ATP + Ammonium + Undecaprenyl-diphospho-N-acetylmuramoyl-(N-acetylglucosamine)-L-alanyl-D-glutamyl-L-lysyl-D-alanyl-D-alanine -> ADP + H+ + phosphate + Undecaprenyl-diphospho-N-acetylmuramoyl-(N-acetylglucosamine)-L-alanyl-D-glutaminyl-L-lysyl-D-alanyl-D-alanine | cytosol | 6.3.1.2 | BMSHG_RS01610 | -
Hexadecanoyl(palmitoyl)-glycerol-3-phosphate O-acyltransferase | Glycerol 3-phosphate + fa6coa,Iso-C16:0 CoA Isohexadecanoyl-CoA <-> 1-hexadecanoyl-sn-glycerol 3-phosphate + CoA | cytosol | - | (BMSHG_RS16080 or BMSHG_RS22655) and BMSHG_RS02330 | -
isoheptadecanoyl-UDP-glucosyltransferase (monoglucosyl) | 1,2-Diisoheptadecanoyl-sn-glycerol + UDPglucose <-> H+ + Monoglucosyl-1,2 diisoheptadecanoylglycerol + UDP | cytosol | - | BMSHG_RS15480 or BMSHG_RS17755 | -
isoheptadecanoyl-UDP-glucosyltransferase (diglucosyl) | Monoglucosyl-1,2 diisoheptadecanoylglycerol + UDPglucose <-> Diglucosyl-1,2 diisoheptadecanoylglycerol + H+ + UDP | cytosol | - | BMSHG_RS15480 or BMSHG_RS17755 | -
isoheptadecanoyl-lipoteichoic acid synthesis (n=24), linked, unsubstituted | 24 CDPglycerol + Diglucosyl-1,2 diisoheptadecanoylglycerol <-> 24 CMP + 24 H+ + Isoheptadecanoyllipoteichoic acid (n=24), linked, unsubstituted | cytosol | 2.7.8.12 | - | -
Isoheptadecanoyl-lipoteichoic acid synthesis n=24 linked glucose substituted | Isoheptadecanoyllipoteichoic acid (n=24), linked, unsubstituted + 24 UDPglucose <-> 24 H+ + Isoheptadecanoyllipoteichoic acid (n=24), linked, glucose substituted + 24 UDP | cytosol | - | - | -
Isoheptadecanoyl-lipoteichoic acid synthesis n=24 unlinked D-alanine substituted | 24 D-alanine + 24 ATP + Isoheptadecanoyllipoteichoic acid (n=24), linked, unsubstituted -> 24 AMP + 24 H2O + Isoheptadecanoyllipoteichoic acid (n=24), linked, D-alanine substituted + 24 Diphosphate | cytosol | - | BMSHG_RS09530 | -
isoheptadecanoyl-lipoteichoic acid synthesis (n=24), linked, N-acetylglucosamine substituted | Isoheptadecanoyllipoteichoic acid (n=24), linked, unsubstituted + 24 UDP-N-acetyl-alpha-D-glucosamine(2-) <-> 24 H+ + Isoheptadecanoyllipoteichoic acid (n=24), linked, N-acetyl-D-glucosamine + 24 UDP | cytosol | 2.7.8.- | BMSHG_RS09820 or BMSHG_RS09815 | -
isopentadecanoyl-UDP-glucosyltransferase (monoglucosyl) | 1,2-Diisopentadecanoyl-sn-glycerol + UDPglucose <-> H+ + Monoglucosyl-1,2 diisopentadecanoylglycerol + UDP | cytosol | - | BMSHG_RS15480 or BMSHG_RS17755 | -
isopentadecanoyl-UDP-glucosyltransferase (diglucosyl) | Monoglucosyl-1,2 diisopentadecanoylglycerol + UDPglucose <-> Diglucosyl-1,2 diisopentadecanoylglycerol + H+ + UDP | cytosol | - | BMSHG_RS15480 or BMSHG_RS17755 | -
isotetradecanoyl-UDP-glucosyltransferase (monoglucosyl) | 1,2-Diisotetradecanoyl-sn-glycerol + UDPglucose <-> H+ + Monoglucosyl-1,2 diisotetradecanoylglycerol + UDP | cytosol | - | BMSHG_RS17755 or BMSHG_RS15480 | -
isotetradecanoyl-UDP-glucosyltransferase (diglucosyl) | Monoglucosyl-1,2 diisotetradecanoylglycerol + UDPglucose <-> Diglucosyl-1,2 diisotetradecanoylglycerol + H+ + UDP | cytosol | - | BMSHG_RS17755 or BMSHG_RS15480 | -
isohexadecanoyl-UDP-glucosyltransferase (monoglucosyl) | 1,2-Diisohexadecanoyl-sn-glycerol + UDPglucose <-> H+ + Monoglucosyl-1,2 diisohexadecanoylglycerol + UDP | cytosol | - | BMSHG_RS15480 or BMSHG_RS17755 | -
isohexadecanoyl-UDP-glucosyltransferase (diglucosyl) | Monoglucosyl-1,2 diisohexadecanoylglycerol + UDPglucose <-> Diglucosyl-1,2 diisohexadecanoylglycerol + H+ + UDP | cytosol | - | BMSHG_RS15480 or BMSHG_RS17755 | -
Myristoyl-UDP-glucosyltransferase monoglucosyl | 1,2-Diacyl-sn-glycerol (ditetradecanoyl, n-C14:0) + UDPglucose <-> H+ + Monoglucosyl-1,2 dimyristoylglycerol + UDP | cytosol | - | BMSHG_RS15480 or BMSHG_RS17755 | -
Myristoyl-UDP-glucosyltransferase diglucosyl | Monoglucosyl-1,2 dimyristoylglycerol + UDPglucose <-> Diglucosyl-1,2 dimyristoylglycerol + H+ + UDP | cytosol | - | BMSHG_RS17755 or BMSHG_RS15480 | -
phosphoglucosamine mutase | D-Glucosamine 1-phosphate <-> D-Glucosamine 6-phosphate | cytosol | 5.4.2.10 | BMSHG_RS22085 | -
Palmitoyl-UDP-glucosyltransferase monoglucosyl | 1,2-Diacyl-sn-glycerol (dihexadecanoyl, n-C16:0) + UDPglucose <-> H+ + Monoglucosyl-1,2 dipalmitoylglycerol + UDP | cytosol | - | BMSHG_RS17755 or BMSHG_RS15480 | -
Palmitoyl-UDP-glucosyltransferase diglucosyl | Monoglucosyl-1,2 dipalmitoylglycerol + UDPglucose <-> Diglucosyl-1,2 dipalmitoylglycerol + H+ + UDP | cytosol | - | BMSHG_RS15480 or BMSHG_RS17755 | -
Stearoyl-glycerol-3-phosphate O-acyltransferase | Glycerol 3-phosphate + Stearoyl-CoA (n-C18:0CoA) -> 1-octadecanoyl-sn-glycerol 3-phosphate + CoA | cytosol | - | (BMSHG_RS22655 or BMSHG_RS16080) and BMSHG_RS02330 | -
Stearoyl-UDP-glucosyltransferase monoglucosyl | 1,2-Diacyl-sn-glycerol (dioctadecanoyl, n-C18:0) + UDPglucose -> H+ + Monoglucosyl-1,2 distearoylglycerol + UDP | cytosol | - | BMSHG_RS15480 or BMSHG_RS17755 | -
Stearoyl-UDP-glucosyltransferase diglucosyl | Monoglucosyl-1,2 distearoylglycerol + UDPglucose -> Diglucosyl-1,2 distearoylglycerol + H+ + UDP | cytosol | - | BMSHG_RS17755 or BMSHG_RS15480 | -
stearoyl-lipoteichoic acid synthesis (n=24), linked, unsubstituted | 24 CDPglycerol + Diglucosyl-1,2 distearoylglycerol <-> 24 CMP + 24 H+ + Stearoyllipoteichoic acid (n=24), linked, unsubstituted | cytosol | 2.7.8.12 | - | -
Stearoyl-lipoteichoic acsd synthesis n=24 linked glucose substituted | Stearoyllipoteichoic acid (n=24), linked, unsubstituted + 24 UDPglucose <-> 24 H+ + Stearoyllipoteichoic acid (n=24), linked, glucose substituted + 24 UDP | cytosol | - | - | -
Stearoyl-lipoteichoic acid synthesis n=24 unlinked D-alanine substituted | 24 D-alanine + 24 ATP + Stearoyllipoteichoic acid (n=24), linked, unsubstituted -> 24 AMP + 24 H2O + 24 Diphosphate + Stearoyllipoteichoic acid (n=24), linked, D-alanine substituted | cytosol | - | BMSHG_RS09530 | -
stearoyl-lipoteichoic acid synthesis (n=24), linked, N-acetylglucosamine substituted | Stearoyllipoteichoic acid (n=24), linked, unsubstituted + 24 UDP-N-acetyl-alpha-D-glucosamine(2-) <-> 24 H+ + Stearoyllipoteichoic acid (n=24), linked, N-acetyl-D-glucosamine + 24 UDP | cytosol | 2.7.8.- | BMSHG_RS09815 or BMSHG_RS09820 | -
Tetradecanoyl-CoA(myristoyl)-glycerol-3-phosphate O-acyltransferase | Glycerol 3-phosphate + Tetradecanoyl-CoA (n-C14:0CoA) <-> 1-tetradecanoyl-sn-glycerol 3-phosphate + CoA | cytosol | - | BMSHG_RS02330 and (BMSHG_RS16080 or BMSHG_RS22655) | -
anteisoheptadecanoyl-lipoteichoic acid synthesis (n=24), linked, unsubstituted | 24 CDPglycerol + Diglucosyl-1,2 dianteisoheptadecanoylglycerol <-> Anteisoheptadecanoyllipoteichoic acid (n=24), linked, unsubstituted + 24 CMP + 24 H+ | cytosol | 2.7.8.12 | - | -
Anteisoheptadecanoyl-lipoteichoic acid synthesis n=24 linked glucose substituted | Anteisoheptadecanoyllipoteichoic acid (n=24), linked, unsubstituted + 24 UDPglucose <-> Anteisoheptadecanoyllipoteichoic acid (n=24), linked, glucose substituted + 24 H+ + 24 UDP | cytosol | - | - | -
Anteisoheptadecanoyl-lipoteichoic acid synthesis n=24 unlinked D-alanine substituted | Anteisoheptadecanoyllipoteichoic acid (n=24), linked, unsubstituted + 24 D-alanine + 24 ATP -> Anteisoheptadecanoyllipoteichoic acid (n=24), linked, D-alanine substituted + 24 AMP + 24 H2O + 24 Diphosphate | cytosol | - | BMSHG_RS09530 | -
anteisoheptadecanoyl-lipoteichoic acid synthesis (n=24), linked, N-acetylglucosamine substituted | Anteisoheptadecanoyllipoteichoic acid (n=24), linked, unsubstituted + 24 UDP-N-acetyl-alpha-D-glucosamine(2-) <-> Anteisoheptadecanoyllipoteichoic acid (n=24), linked, N-acetyl-D-glucosamine + 24 H+ + 24 UDP | cytosol | 2.7.8.- | BMSHG_RS09815 or BMSHG_RS09820 | -
Myristoyl-lipoteichoic acid synthesis n=24 unlinked D-alanine substituted | 24 D-alanine + 24 ATP + Myristoyllipoteichoic acid (n=24), linked, unsubstituted -> 24 AMP + 24 H2O + Myristoyllipoteichoic acid (n=24), linked, D-alanine substituted + 24 Diphosphate | cytosol | - | BMSHG_RS09530 | -
Palmitoyl-lipoteichoic acid synthesis n=24 unlinked D-alanine substituted | 24 D-alanine + 24 ATP + Palmitoyllipoteichoic acid (n=24), linked, unsubstituted -> 24 AMP + 24 H2O + Palmitoyllipoteichoic acid (n=24), linked, D-alanine substituted + 24 Diphosphate | cytosol | - | BMSHG_RS09530 | -
Anteisopentadecanoyl-lipoteichoic acid synthesis n=24 unlinked D-alanine substituted | Anteisopentadecanoyllipoteichoic acid (n=24), linked, unsubstituted + 24 D-alanine + 24 ATP -> Anteisopentadecanoyllipoteichoic acid (n=24), linked, D-alanine substituted + 24 AMP + 24 H2O + 24 Diphosphate | cytosol | - | BMSHG_RS09530 | -
Isotetradecanoyl-lipoteichoic acid synthesis n=24 unlinked D-alanine substituted | 24 D-alanine + 24 ATP + Isotetradecanoyllipoteichoic acid (n=24), linked, unsubstituted -> 24 AMP + 24 H2O + Isotetradecanoyllipoteichoic acid (n=24), linked, D-alanine substituted + 24 Diphosphate | cytosol | - | BMSHG_RS09530 | -
Isopentadecanoyl-lipoteichoic acid synthesis n=24 unlinked D-alanine substituted | 24 D-alanine + 24 ATP + Isopentadecanoyllipoteichoic acid (n=24), linked, unsubstituted -> 24 AMP + 24 H2O + Isopentadecanoyllipoteichoic acid (n=24), linked, D-alanine substituted + 24 Diphosphate | cytosol | - | BMSHG_RS09530 | -
Isohexadecanoyl-lipoteichoic acid synthesis n=24 unlinked D-alanine substituted | 24 D-alanine + 24 ATP + Isohexadecanoyllipoteichoic acid (n=24), linked, unsubstituted -> 24 AMP + 24 H2O + Isohexadecanoyllipoteichoic acid (n=24), linked, D-alanine substituted + 24 Diphosphate | cytosol | - | BMSHG_RS09530 | -
myristoyl-lipoteichoic acid synthesis (n=24), linked, N-acetylglucosamine substituted | Myristoyllipoteichoic acid (n=24), linked, unsubstituted + 24 UDP-N-acetyl-alpha-D-glucosamine(2-) <-> 24 H+ + Myristoyllipoteichoic acid (n=24), linked, N-acetyl-D-glucosamine + 24 UDP | cytosol | 2.7.8.- | BMSHG_RS09815 or BMSHG_RS09820 | -
palmitoyl-lipoteichoic acid synthesis (n=24), linked, N-acetylglucosamine substituted | Palmitoyllipoteichoic acid (n=24), linked, unsubstituted + 24 UDP-N-acetyl-alpha-D-glucosamine(2-) <-> 24 H+ + Palmitoyllipoteichoic acid (n=24), linked, N-acetyl-D-glucosamine + 24 UDP | cytosol | 2.7.8.- | BMSHG_RS09820 or BMSHG_RS09815 | -
anteisopentadecanoyl-lipoteichoic acid synthesis (n=24), linked, N-acetylglucosamine substituted | Anteisopentadecanoyllipoteichoic acid (n=24), linked, unsubstituted + 24 UDP-N-acetyl-alpha-D-glucosamine(2-) <-> Anteisopentadecanoyllipoteichoic acid (n=24), linked, N-acetyl-D-glucosamine + 24 H+ + 24 UDP | cytosol | 2.7.8.- | BMSHG_RS09815 or BMSHG_RS09820 | -
isotetradecanoyl-lipoteichoic acid synthesis (n=24), linked, N-acetylglucosamine substituted | Isotetradecanoyllipoteichoic acid (n=24), linked, unsubstituted + 24 UDP-N-acetyl-alpha-D-glucosamine(2-) <-> 24 H+ + Isotetradecanoyllipoteichoic acid (n=24), linked, N-acetyl-D-glucosamine + 24 UDP | cytosol | 2.7.8.- | BMSHG_RS09820 or BMSHG_RS09815 | -
isopentadecanoyl-lipoteichoic acid synthesis (n=24), linked, N-acetylglucosamine substituted | Isopentadecanoyllipoteichoic acid (n=24), linked, unsubstituted + 24 UDP-N-acetyl-alpha-D-glucosamine(2-) <-> 24 H+ + Isopentadecanoyllipoteichoic acid (n=24), linked, N-acetyl-D-glucosamine + 24 UDP | cytosol | 2.7.8.- | BMSHG_RS09820 or BMSHG_RS09815 | -
isohexadecanoyl-lipoteichoic acid synthesis (n=24), linked, N-acetylglucosamine substituted | Isohexadecanoyllipoteichoic acid (n=24), linked, unsubstituted + 24 UDP-N-acetyl-alpha-D-glucosamine(2-) <-> 24 H+ + Isohexadecanoyllipoteichoic acid (n=24), linked, N-acetyl-D-glucosamine + 24 UDP | cytosol | 2.7.8.- | BMSHG_RS09815 or BMSHG_RS09820 | -
UDP-N-acetylenolpyruvoylglucosamine reductase | H+ + NADPH + UDP-N-acetyl-3-O-(1-carboxyvinyl)-D-glucosamine -> NADP+ + UDP-N-acetylmuramate | cytosol | 1.1.1.158 | BMSHG_RS02605 | -
UDP-N-acetylmuramoyl-L-alanine synthetase | L-alanine + ATP + UDP-N-acetylmuramate -> ADP + H+ + phosphate + UDP-N-acetylmuramoyl-L-alanine | cytosol | 6.3.2.8 | BMSHG_RS12945 | -
UDP-N-acetylmuramoyl-L-alanyl-D-glutamate synthetase | ATP + D-Glutamate + UDP-N-acetylmuramoyl-L-alanine -> ADP + H+ + phosphate + UDP-N-acetylmuramoyl-L-alanyl-D-glutamate | cytosol | 6.3.2.9 | BMSHG_RS02620 | -
UDP-N-acetylmuramoyl-L-alanyl-D-glutamyl-meso-2,6-diaminopimelate synthetase | meso-2,6-Diaminoheptanedioate + ATP + UDP-N-acetylmuramoyl-L-alanyl-D-glutamate -> ADP + H+ + phosphate + UDP-N-acetylmuramoyl-L-alanyl-D-gamma-glutamyl-meso-2,6-diaminopimelate | cytosol | 6.3.2.13 | BMSHG_RS02635 | -
UDP-N-acetylmuramoyl-L-alanyl-D-glutamyl-meso-2,6-diaminopimeloyl-D-alanyl-D-alanine synthetase | D-Alanyl-D-alanine + ATP + UDP-N-acetylmuramoyl-L-alanyl-D-gamma-glutamyl-meso-2,6-diaminopimelate -> ADP + H+ + phosphate + UDP-N-acetylmuramoyl-L-alanyl-D-glutamyl-meso-2,6-diaminopimeloyl-D-alanyl-D-alanine | cytosol | 6.3.2.15 | - | -
Undecaprenyl diphosphate synthase | Farnesyl diphosphate + 8 Isopentenyl diphosphate -> 8 Diphosphate + Undecaprenyl diphosphate | cytosol | 2.5.1.31 | BMSHG_RS01995 | -

Genes: BMSHG_RS09815, BMSHG_RS09820, BMSHG_RS09540, BMSHG_RS09530, BMSHG_RS09535, BMSHG_RS09545, BMSHG_RS24820, BMSHG_RS01610, BMSHG_RS16080, BMSHG_RS22655, BMSHG_RS02330, BMSHG_RS15480, BMSHG_RS17755, BMSHG_RS02625, BMSHG_RS26175, BMSHG_RS19365, BMSHG_RS18715, BMSHG_RS07290, BMSHG_RS08445, BMSHG_RS22085, BMSHG_RS02635, BMSHG_RS02610, BMSHG_RS02620, BMSHG_RS12945, BMSHG_RS02605, BMSHG_RS04550, BMSHG_RS17895, BMSHG_RS14600, BMSHG_RS01995

Subsystem: Cell wall biosynthesis